Organism: Oryza sativa ssp. indica
Source: MapMan bin assignment (PLAZA 5.0)

Genes assigned to this bin (7):
OsR498G0612733300.01, OsR498G0202895300.01, OsR498G0203288800.01, OsR498G0917971900.01, OsR498G0100257200.01, OsR498G0714632200.01, OsR498G0100367000.01

MapMan bin: RNA biosynthesis > transcriptional regulation > transcription factor (BZR)
Identifier: 15.5.37
Parent bin: RNA biosynthesis > transcriptional regulation
